Organism: Marinobacter algicola DG893. Proteins placed by automatic annotation (unreviewed entries).

Member: glutathione gamma-glutamate hydrolase (EC 3.4.19.13); gamma-glutamyltransferase (EC 2.3.2.2). Genes: MDG893_08955 (A6F361)
  an S-substituted glutathione + H2O = an S-substituted L-cysteinylglycine + L-glutamate [RHEA:59468]
  an N-terminal (5-L-glutamyl)-[peptide] + an alpha-amino acid = 5-L-glutamyl amino acid + an N-terminal L-alpha-aminoacyl-[peptide] [RHEA:23904]
  glutathione + H2O = L-cysteinylglycine + L-glutamate [RHEA:28807]

Pathway: glutathione metabolism (sulfur metabolism) in Marinobacter algicola DG893.
